superpathway of phenylalanine biosynthesis

Organism: Yersinia pestis CO92
Source: YPES214092Cyc 21.5 (computationally predicted pathway/genome database)

Reactions in order:
[3-dehydroquinate biosynthesis I]
1. phosphoenolpyruvate + D-erythrose 4-phosphate + H2O => 3-deoxy-D-arabino-heptulosonate-7-phosphate + phosphate (EC 2.5.1.54; DAHPSYN-RXN)
   enzyme: phospho-2-dehydro-3-deoxyheptonate aldolase, encoded by aroF (YPO3286), YPO1129a, aroH (YPO2411)
2. 3-deoxy-D-arabino-heptulosonate-7-phosphate => 3-dehydroquinate + phosphate (EC 4.2.3.4; 3-DEHYDROQUINATE-SYNTHASE-RXN)
   enzyme: 3-dehydroquinate synthase, encoded by aroB (YPO0152)
[chorismate biosynthesis from 3-dehydroquinate]
3. 3-dehydroquinate => H2O + 3-dehydroshikimate (EC 4.2.1.10; 3-DEHYDROQUINATE-DEHYDRATASE-RXN)
   enzyme: 3-dehydroquinate dehydratase, encoded by aroQ (YPO3660)
4. 3-dehydroshikimate + NAD(P)H + H+ => shikimate + NAD(P)+ (EC 1.1.1.282; RXN-7968)
   no enzyme is linked to this step in the database
5. H+ + 3-dehydroshikimate + NADPH => shikimate + NADP+ (EC 1.1.1.25; SHIKIMATE-5-DEHYDROGENASE-RXN)
   enzyme: shikimate 5-dehydrogenase, encoded by aroE (YPO1610), aroE (YPO0246)
   follows step 3
6. shikimate + ATP => H+ + shikimate 3-phosphate + ADP (EC 2.7.1.71; SHIKIMATE-KINASE-RXN)
   enzyme: shikimate kinase II, encoded by aroL (YPO3215)
   enzyme: shikimate kinase I, encoded by aroK (YPO0151)
   follows step 4
7. shikimate 3-phosphate + phosphoenolpyruvate => 5-enolpyruvyl-shikimate 3-phosphate + phosphate (EC 2.5.1.19; 2.5.1.19-RXN)
   enzyme: 3-phosphoshikimate 1-carboxyvinyltransferase, encoded by aroA (YPO1390)
8. 5-enolpyruvyl-shikimate 3-phosphate => phosphate + chorismate (EC 4.2.3.5; CHORISMATE-SYNTHASE-RXN)
   enzyme: chorismate synthase, encoded by aroC (YPO2751)
[phenylalanine biosynthesis I]
9. chorismate => prephenate (EC 5.4.99.5; CHORISMATEMUT-RXN)
   enzyme: bifunctional chorismate mutase/prephenate dehydrogenase, encoded by tyrA (YPO3285)
   enzyme: chorismate mutase, encoded by YPO1353
10. H+ + prephenate => 2-oxo-3-phenylpropanoate + H2O + CO2 (EC 4.2.1.51; PREPHENATEDEHYDRAT-RXN)
   no enzyme is linked to this step in the database
11. 2-oxo-3-phenylpropanoate + L-glutamate <=> L-phenylalanine + 2-oxoglutarate (EC 2.6.1.57; PHEAMINOTRANS-RXN)
   enzyme: aromatic amino acid aminotransferase, encoded by aspC (YPO1410), tyrB (YPO0322)

Genes (15): YPO_RS17370, aroG, YPO_RS13065, aroB, aroQ, YPO_RS09045, aroE, aroL, aroK, aroA, aroC, tyrA, YPO_RS07755, YPO_RS08045, YPO_RS02620

Identifier: PWY-6628
Pathway class: L-phenylalanine Biosynthesis
Sub-pathways: phenylalanine biosynthesis I; chorismate biosynthesis I
Linked pathways: phosphoenolpyruvate -> glycolysis I (from glucose-6P); D-erythrose 4-phosphate -> pentose phosphate pathway (non-oxidative branch)
Evidence: computational
